Glycolate biosynthesis in Vibrio aerogenes CECT 7868

Class: Organic acid metabolism. Proteins placed by automatic annotation (unreviewed entries).

Sub-pathway: glycolate from 2-phosphoglycolate
Step 1 of 1: phosphoglycolate phosphatase (EC 3.1.3.18). Genes: gph (VA7868_00016, A0A1M5U581)
  2-phosphoglycolate + H2O = glycolate + phosphate [RHEA:14369]
